L-phenylalanine degradation in Streptomyces odorifer

Class: Amino-acid degradation. Proteins placed by automatic annotation (unreviewed entries).

Sub-pathway: acetoacetate and fumarate from L-phenylalanine
Step 4 of 6: homogentisate 1,2-dioxygenase (EC 1.13.11.5). Genes: hmgA (G6W59_22860, A0A7Y6F3G0)
  homogentisate + O2 = 4-maleylacetoacetate + H(+) [RHEA:15449]

Not placed at a step:
Other members. Genes: fahA (G6W59_19000, A0A7Y6F364)
